Organism: Pyronema omphalodes CBS 100304. Proteins placed by automatic annotation (unreviewed entries).

Sub-pathway: AMP from IMP
Step 1 of 2: adenylosuccinate synthase (EC 6.3.4.4). Genes: PCON_01493 (U4LPW1)
  IMP + L-aspartate + GTP = N(6)-(1,2-dicarboxyethyl)-AMP + GDP + phosphate + 2 H(+) [RHEA:15753]
Step 2 of 2: adenylosuccinate lyase (EC 4.3.2.2). Genes: PCON_08301 (U4LDL4)
  N(6)-(1,2-dicarboxyethyl)-AMP = fumarate + AMP [RHEA:16853]
  (2S)-2-[5-amino-1-(5-phospho-beta-D-ribosyl)imidazole-4-carboxamido]succinate = 5-amino-1-(5-phospho-beta-D-ribosyl)imidazole-4-carboxamide + fumarate [RHEA:23920]

Pathway: AMP biosynthesis via de novo pathway (purine metabolism) in Pyronema omphalodes CBS 100304.
